One subsystem of 2690837.3 (emmamglass/ProbioticsAndWomensHealth), a genome-scale metabolic model of Eggerthella guodeyinii: 9 reactions and 12 genes.
The model file names no subsystems; reactions are grouped by the subsystem or pathway that their identifiers have in BiGG, VMH, KEGG or MetaCyc, so a group may be only a fragment of its pathway.
Gene identifiers with a prefix, such as lros:LROSL1_1279, appear to be sequence matches in KEGG and can belong to other species.

1. Hydroxyethylthiazole Kinase, EC 2.7.1.50
   4-Methyl-5--2-hydroxyethyl-thiazole + ATP <-> 4-Methyl-5--2-phosphoethyl-thiazole + ADP + H+  (cytosol)
   Genes: lros:LROSL1_1279 or ele:Elen_2063

2. Tmp-Ppase, EC 2.5.1.3
   H+ + 4-Methyl-5--2-phosphoethyl-thiazole + 4-Amino-2-methyl-5-diphosphomethylpyrimidine <-> PPi + Thiamine phosphate  (cytosol)
   Genes: ele:Elen_1745 or ele:Elen_2062

3. Rxnqt-4191.D, EC 3.1.3.-, 3.1.3.100, 3.1.3.2
   Thiamine phosphate + H2O -> Thiamin + Phosphate + H+  (cytosol)
   Genes: fpla:A4U99_07200 or ele:Elen_1207 or psuu:Psuf_007680 or ele:Elen_3056

4. Thiamine Pyrophosphokinase, EC 2.7.6.2
   ATP + Thiamin <-> AMP + TPP + H+  (cytosol)
   Genes: ele:Elen_2073

5. Thiamin Diphosphate Phosphohydrolase, EC 3.6.1.15
   H2O + TPP <-> Phosphate + H+ + Thiamine phosphate  (cytosol)
   Genes: fpla:A4U99_07200 or ele:Elen_1207 or psuu:Psuf_007680 or ele:Elen_3056

6. ATP:thiamin-phosphate phosphotransferase, EC 2.7.4.16
   ATP + Thiamine phosphate -> ADP + TPP  (cytosol)
   Genes: mtim:DIR46_16350

7. Hydroxymethylpyrimidine Kinase (Phosphorylating), EC 2.7.1.49
   Toxopyrimidine + ATP <-> ADP + H+ + 4-Amino-5-phosphomethyl-2-methylpyrimidine  (cytosol)
   Genes: gpa:GPA_20540

8. Hydroxymethylpyrimidine Phosphokinase, EC 2.7.4.7
   4-Amino-5-phosphomethyl-2-methylpyrimidine + ATP <-> 4-Amino-2-methyl-5-diphosphomethylpyrimidine + ADP  (cytosol)
   Genes: gpa:GPA_20540

9. 1-Deoxy-D-Xylulose-5-Phosphate Synthase, EC 2.2.1.7
   Pyruvate + H+ + Glyceraldehyde3-phosphate -> CO2 + 1-deoxy-D-xylulose5-phosphate  (cytosol)
   Genes: ele:Elen_2537

Subsystem: Thiamine metabolism